1-deoxy-D-xylulose 5-phosphate biosynthesis in Sapientia aquatica

Class: Metabolic intermediate biosynthesis. Proteins placed by automatic annotation (unreviewed entries).

Sub-pathway: 1-deoxy-D-xylulose 5-phosphate from D-glyceraldehyde 3-phosphate and pyruvate
Step 1 of 1: 1-deoxy-D-xylulose-5-phosphate synthase (EC 2.2.1.7). Genes: dxs (E2I14_12685, A0A4V3AUM7)
  D-glyceraldehyde 3-phosphate + pyruvate + H(+) = 1-deoxy-D-xylulose 5-phosphate + CO2 [RHEA:12605]
